Phosphatidylglycerol biosynthesis in Acidihalobacter yilgarnensis

Class: Phospholipid metabolism. Proteins placed by automatic annotation (unreviewed entries).

Sub-pathway: phosphatidylglycerol from CDP-diacylglycerol
Step 2 of 2: phosphatidylglycerophosphatase (EC 3.1.3.27). Genes: BI364_04200 (A0A1D8ILG0)
  a 1,2-diacyl-sn-glycero-3-phospho-(1'-sn-glycero-3'-phosphate) + H2O = a 1,2-diacyl-sn-glycero-3-phospho-(1'-sn-glycerol) + phosphate [RHEA:33751]
